Pyridoxal 5'-phosphate biosynthesis in Listeria grayi DSM 20601

Class: Cofactor biosynthesis. Proteins placed by automatic annotation (unreviewed entries).

Member: pyridoxal 5'-phosphate synthase (glutamine hydrolyzing) (EC 4.3.3.6). Genes: pdxS (HMPREF0556_10645, D7UWN4)
  aldehydo-D-ribose 5-phosphate + D-glyceraldehyde 3-phosphate + L-glutamine = pyridoxal 5'-phosphate + L-glutamate + phosphate + 3 H2O + H(+) [RHEA:31507]
Member: pyridoxal 5'-phosphate synthase (glutamine hydrolyzing) (EC 4.3.3.6); glutaminase (EC 3.5.1.2). Genes: pdxT (HMPREF0556_10646, D7UWN5)
  aldehydo-D-ribose 5-phosphate + D-glyceraldehyde 3-phosphate + L-glutamine = pyridoxal 5'-phosphate + L-glutamate + phosphate + 3 H2O + H(+) [RHEA:31507]
  L-glutamine + H2O = L-glutamate + NH4(+) [RHEA:15889]
